Organism: Dyadobacter jiangsuensis. Proteins placed by automatic annotation (unreviewed entries).

Sub-pathway: L-valine from pyruvate
Step 1 of 4: acetolactate synthase (EC 2.2.1.6). Genes: CLV60_105370 (A0A2P8G6B7), CLV60_105369 (A0A2P8G6G4)
  2 pyruvate + H(+) = (2S)-2-acetolactate + CO2 [RHEA:25249]
Step 3 of 4: dihydroxy-acid dehydratase (EC 4.2.1.9). Genes: ilvD (CLV60_105372, A0A2P8G6A4)
  (2R,3R)-2,3-dihydroxy-3-methylpentanoate = (S)-3-methyl-2-oxopentanoate + H2O [RHEA:27694]
  (2R)-2,3-dihydroxy-3-methylbutanoate = 3-methyl-2-oxobutanoate + H2O [RHEA:24809]
Step 4 of 4: branched-chain-amino-acid transaminase (EC 2.6.1.42). Genes: CLV60_11954 (A0A2P8FLW7)
  L-isoleucine + 2-oxoglutarate = (S)-3-methyl-2-oxopentanoate + L-glutamate [RHEA:24801]
  L-valine + 2-oxoglutarate = 3-methyl-2-oxobutanoate + L-glutamate [RHEA:24813]
  L-leucine + 2-oxoglutarate = 4-methyl-2-oxopentanoate + L-glutamate [RHEA:18321]

Not placed at a step:
Other members. Genes: CLV60_105368 (A0A2P8G6E9)

Pathway: L-valine biosynthesis (amino-acid biosynthesis) in Dyadobacter jiangsuensis.
